Organism: Oryza brachyantha
Source: PlantRegMap
Method: promoter motif matches that lie in conserved elements or pass the FunTFBS conservation filter

Targets with a functional binding site (FunTFBS) (6):
EPlOBRG00000000818, OB01G35470, OB02G41160, OB03G36500, OB06G33210, OB09G15110

Targets with a motif in a conserved element (22):
EPlOBRG00000000586, EPlOBRG00000000883, OB01G14220, OB01G23330, OB01G24260, OB01G25460, OB01G35530, OB02G18330, OB02G19050, OB02G20130, OB02G23450, OB02G40720, OB04G22100, OB05G10600, OB05G14110, OB05G26160, OB07G25010, OB08G14650, OB08G16070, OB08G16080, OB08G24020, OB09G25230

Regulon: OB09G21350 targets
